A KEGG organism pathway
Organism: Dasypus novemcinctus (nine-banded armadillo) (Eukaryotes > Animals > Mammals > other Eutheria)
The steps and any description are KEGG's general ones. This genome's genes are matched to them by orthology.

[Genes]
- NAGLU (101410701): LOW QUALITY PROTEIN: alpha-N-acetylglucosaminidase [K01205; EC 3.2.1.50]
- DMXL2 (101410905): LOW QUALITY PROTEIN: dmX-like protein 2 [K24155]
- AP3M2 (101410949): AP-3 complex subunit mu-2 [K12398]
- NAPSA (101410981): napsin-A [K08565; EC 3.4.23.-]
- 101411436: lysosomal-associated transmembrane protein [K12387]
- CD68 (101411535): macrosialin isoform X1 [K06501]
- CTSH (101411932): pro-cathepsin H [K01366; EC 3.4.22.16]
- 101412074: lysosomal acid lipase/cholesteryl ester hydrolase [K01052; EC 3.1.1.13]
- CTSC (101412186): dipeptidyl peptidase 1 isoform X1 [K01275; EC 3.4.14.1]
- NAGA (101412227): LOW QUALITY PROTEIN: alpha-N-acetylgalactosaminidase [K01204; EC 3.2.1.49]
- SLC11A1 (101412419): natural resistance-associated macrophage protein 1 [K12347]
- TCIRG1 (101413115): V-type proton ATPase 116 kDa subunit a [K02154]
- 101413642: lysosomal acid lipase/cholesteryl ester hydrolase [K01052; EC 3.1.1.13]
- WDR7 (101413876): LOW QUALITY PROTEIN: WD repeat-containing protein 7 [K24738]
- GLB1 (101413888): LOW QUALITY PROTEIN: beta-galactosidase [K12309; EC 3.2.1.23]
- ATP6V0A2 (101413935): V-type proton ATPase 116 kDa subunit a [K02154]
- HEXB (101414413): beta-hexosaminidase subunit beta [K12373; EC 3.2.1.52]
- LAMP3 (101414541): lysosome-associated membrane glycoprotein 3 [K06562]
- AP4B1 (101414683): AP-4 complex subunit beta-1 isoform X1 [K12401]
- CTSF (101414689): cathepsin F [K01373; EC 3.4.22.41]
- LAMP2 (101414830): lysosome-associated membrane glycoprotein 2 [K06528]
- CD164 (101414897): sialomucin core protein 24 isoform X1 [K06546]
- 101414920: lysosomal acid lipase/cholesteryl ester hydrolase [K01052; EC 3.1.1.13]
- 101415736: lysosomal acid lipase/cholesteryl ester hydrolase [K01052; EC 3.1.1.13]
- PSAP (101415791): prosaposin isoform X1 [K12382]
- CLTCL1 (101416022): clathrin heavy chain 2 [K04646]
- GGA2 (101416081): ADP-ribosylation factor-binding protein GGA2 [K12404]
- NCOA7 (101416639): nuclear receptor coactivator 7 isoform X1 [K25442]
- PPT1 (101416765): palmitoyl-protein thioesterase 1 [K01074; EC 3.1.2.22]
- 101416849: hyaluronoglucosaminidase [K01197; EC 3.2.1.35]
- GGA3 (101416868): ADP-ribosylation factor-binding protein GGA3 [K12404]
- NAGPA (101417001): N-acetylglucosamine-1-phosphodiester alpha-N-acetylglucosaminidase [K01125; EC 3.1.4.45]
- 101417051: lysosomal protective protein-like [K13289; EC 3.4.16.5]
- HYAL4 (101417299): hyaluronoglucosaminidase [K01197; EC 3.2.1.35]
- GALC (101417864): galactocerebrosidase [K01202; EC 3.2.1.46]
- M6PR (101418274): cation-dependent mannose-6-phosphate receptor [K10089]
- FUCA2 (101418692): LOW QUALITY PROTEIN: plasma alpha-L-fucosidase [K01206; EC 3.2.1.51]
- 101418806: CD164 antigen [K06546]
- ARSG (101419040): arylsulfatase G isoform X6 [K12381; EC 3.1.6.-]
- CTSL (101419436): cathepsin L1 [K01365; EC 3.4.22.15]
- DNASE2B (101419597): deoxyribonuclease-2-beta isoform X1 [K01158; EC 3.1.22.1]
- LITAF (101419932): lipopolysaccharide-induced tumor necrosis factor-alpha factor [K19363]
- CTSO (101420044): cathepsin O [K01374; EC 3.4.22.42]
- HYAL2 (101420589): hyaluronidase-2 [K01197; EC 3.2.1.35]
- NEU1 (101420743): sialidase-1 [K01186; EC 3.2.1.18]
- CLTA (101420788): clathrin light chain A isoform X1 [K04644]
- NPC2 (101421051): epididymal secretory protein E1 [K13443]
- 101421259: hyaluronoglucosaminidase [K01197; EC 3.2.1.35]
- HYAL1 (101421333): hyaluronidase-1 [K01197; EC 3.2.1.35]
- HYAL3 (101421768): hyaluronidase-3 isoform X1 [K01197; EC 3.2.1.35]
- 101421947: saposin [K12382]
- 101422139: hyaluronoglucosaminidase [K01197; EC 3.2.1.35]
- CTSB (101422184): cathepsin B isoform X2 [K01363; EC 3.4.22.1]
- 101422748: AP-3 complex subunit delta-1-like [K12396]
- SUMF1 (101422774): sulfatase-modifying factor 1 [K13444; EC 1.8.3.7]
- AP3B2 (101422966): AP-3 complex subunit beta-2 [K12397]
- 101423014: hyaluronoglucosaminidase [K01197; EC 3.2.1.35]
- LGMN (101423287): legumain [K01369; EC 3.4.22.34]
- 101423452: hyaluronoglucosaminidase [K01197; EC 3.2.1.35]
- CTSD (101423477): cathepsin D [K01379; EC 3.4.23.5]
- LAPTM4A (101423813): lysosomal-associated transmembrane protein 4A [K12387]
- 101423888: hyaluronoglucosaminidase [K01197; EC 3.2.1.35]
- CTSW (101423890): cathepsin W isoform X1 [K08569; EC 3.4.22.-]
- GNS (101424226): N-acetylglucosamine-6-sulfatase [K01137; EC 3.1.6.14]
- AP1S3 (101424265): AP-1 complex subunit sigma-3 [K12395]
- 101424531: lysosomal alpha-mannosidase [K12311; EC 3.2.1.24]
- 101424611: lysosomal acid lipase/cholesteryl ester hydrolase [K01052; EC 3.1.1.13]
- GBA1 (101424679): glucosylceramidase [K01201; EC 3.2.1.45]
- ENTPD4 (101424961): ectonucleoside triphosphate diphosphohydrolase 4 [K12305; EC 3.6.1.6]
- GALNS (101425086): N-acetylgalactosamine-6-sulfatase [K01132; EC 3.1.6.4]
- CLN3 (101425667): battenin isoform X1 [K12389]
- PLA2G15 (101426400): group XV phospholipase A2 isoform X1 [K06129; EC 3.1.1.5]
- GLA (101426440): alpha-galactosidase A [K01189; EC 3.2.1.22]
- MFSD8 (101426620): major facilitator superfamily domain-containing protein 8 [K12307]
- IDS (101426784): iduronate 2-sulfatase [K01136; EC 3.1.6.13]
- MCOLN1 (101426855): mucolipin-1 isoform X2 [K04992]
- MANBA (101427578): LOW QUALITY PROTEIN: beta-mannosidase [K01192; EC 3.2.1.25]
- CTSE (101428239): cathepsin E isoform X1 [K01382; EC 3.4.23.34]
- ACP2 (101428874): lysosomal acid phosphatase isoform X1 [K14410; EC 3.1.3.2]
- 101429282: cathepsin L [K01365; EC 3.4.22.15]
- TPP1 (101429403): tripeptidyl-peptidase 1 isoform X1 [K01279; EC 3.4.14.9]
- AP4E1 (101429572): AP-4 complex subunit epsilon-1 isoform X1 [K12400]
- AP3M1 (101430023): AP-3 complex subunit mu-1 [K12398]
- ACP5 (101430039): tartrate-resistant acid phosphatase type 5 [K14379; EC 3.1.3.2]
- AP1M2 (101430426): LOW QUALITY PROTEIN: AP-1 complex subunit mu-2 [K12393]
- AP1M1 (101430626): AP-1 complex subunit mu-1 [K12393]
- ATP6V0D2 (101430782): V-type proton ATPase subunit d 2 isoform X1 [K02146]
- IGF2R (101431452): cation-independent mannose-6-phosphate receptor isoform X1 [K06564]
- SLC17A5 (101431803): sialin [K12301]
- NPC1 (101431853): Niemann-Pick C1 protein [K12385]
- 101432039: AP-3 complex subunit sigma-2 isoform X1 [K12399]
- AGA (101432376): N(4)-(beta-N-acetylglucosaminyl)-L-asparaginase [K01444; EC 3.5.1.26]
- GNPTG (101432458): N-acetylglucosamine-1-phosphotransferase subunit gamma isoform X1 [K10087]
- AP1G2 (101432832): LOW QUALITY PROTEIN: AP-1 complex subunit gamma-like 2 [K12391]
- CTSA (101433099): lysosomal protective protein [K13289; EC 3.4.16.5]
- CLTB (101433636): clathrin light chain B [K04645]
- HEXA (101433892): beta-hexosaminidase subunit alpha isoform X1 [K12373; EC 3.2.1.52]
- CLN5 (101433919): ceroid-lipofuscinosis neuronal protein 5 [K12390]
- MEAK7 (101434284): TLD domain-containing protein 1 isoform X1 [K27947]
- 101434365: LOW QUALITY PROTEIN: AP-4 complex subunit sigma-1-like [K12403]
- DMXL1 (101434732): LOW QUALITY PROTEIN: dmX-like protein 1 [K24155]
- AP3S1 (101434800): AP-3 complex subunit sigma-1 [K12399]
- ATP6V0A4 (101435750): V-type proton ATPase 116 kDa subunit a [K02154]
- AP3D1 (101436108): AP-3 complex subunit delta-1-like isoform X1 [K12396]
- CTSZ (101436442): LOW QUALITY PROTEIN: cathepsin Z [K08568; EC 3.4.18.1]
- 101436537: AP-3 complex subunit sigma-1 [K12399]
- GGA1 (101437071): ADP-ribosylation factor-binding protein GGA1 [K12404]
- AP1G1 (101437099): AP-1 complex subunit gamma-1 [K12391]
- ATP6V0B (101437187): V-type proton ATPase 21 kDa proteolipid subunit [K03661]
- CTNS (101437413): cystinosin [K12386]
- ASAH1 (101437929): acid ceramidase [K12348; EC 3.5.1.23]
- PPT2 (101437933): lysosomal thioesterase PPT2 [K01074; EC 3.1.2.22]
- ARSA (101438237): arylsulfatase A isoform X1 [K01134; EC 3.1.6.8]
- LAPTM5 (101438336): lysosomal-associated transmembrane protein 5 [K12387]
- SCARB2 (101438391): lysosome membrane protein 2 [K12384]
- AP1S2 (101438854): AP-1 complex subunit sigma-2 isoform X1 [K12394]
- ATP6V1H (101439037): V-type proton ATPase subunit H isoform X1 [K02144]
- ARSB (101439191): arylsulfatase B [K01135; EC 3.1.6.12]
- DNASE2 (101439635): deoxyribonuclease-2-alpha [K01158; EC 3.1.22.1]
- ATP6V0D1 (101439719): V-type proton ATPase subunit d 1 [K02146]
- 101440017: cation-dependent mannose-6-phosphate receptor [K10089]
- 101440362: ATP-binding cassette, subfamily B (MDR/TAP), member 9 [K05656]
- CTSK (101441026): cathepsin K [K01371; EC 3.4.22.38]
- AP4M1 (101441160): AP-4 complex subunit mu-1 [K12402]
- LAPTM4B (101441178): lysosomal-associated transmembrane protein 4B [K12387]
- ABCB9 (101441416): ATP-binding cassette sub-family B member 9 isoform X2 [K05656]
- CTSS (101441455): LOW QUALITY PROTEIN: cathepsin S [K01368; EC 3.4.22.27]
- 101441774: lysosomal acid lipase/cholesteryl ester hydrolase [K01052; EC 3.1.1.13]
- ATP6V0C (101442162): V-type proton ATPase 16 kDa proteolipid subunit [K02155]
- 101442197: lysosomal alpha-mannosidase [K12311; EC 3.2.1.24]
- SMPD1 (101442385): sphingomyelin phosphodiesterase [K12350; EC 3.1.4.12]
- GUSB (101442444): beta-glucuronidase [K01195; EC 3.2.1.31]
- 101442638: lysosomal alpha-mannosidase [K12311; EC 3.2.1.24]
- CD63 (101442663): CD63 antigen [K06497]
- HGSNAT (101443079): heparan-alpha-glucosaminide N-acetyltransferase [K10532; EC 2.3.1.78]
- ATP6AP1 (101443121): V-type proton ATPase subunit S1 [K03662]
- ABCA2 (101443261): LOW QUALITY PROTEIN: ATP-binding cassette sub-family A member 2 [K05642]
- AP4S1 (101443735): AP-4 complex subunit sigma-1 [K12403]
- SGSH (101443773): N-sulphoglucosamine sulphohydrolase isoform X2 [K01565; EC 3.10.1.1]
- CLTC (101443941): clathrin heavy chain 1 [K04646]
- 101444159: lysosomal-associated transmembrane protein [K12387]
- LAMP1 (101444490): lysosome-associated membrane glycoprotein 1 isoform X1 [K06528]
- AP1B1 (101444732): AP-1 complex subunit beta-1 isoform X1 [K12392]
- FUCA1 (101445062): tissue alpha-L-fucosidase [K01206; EC 3.2.1.51]
- AP1S1 (101445073): AP-1 complex subunit sigma-1A [K12394]
- GAA (101445136): LOW QUALITY PROTEIN: lysosomal alpha-glucosidase [K12316; EC 3.2.1.20]
- GM2A (101445719): ganglioside GM2 activator [K12383]
- 101445787: lysosomal acid lipase/cholesteryl ester hydrolase [K01052; EC 3.1.1.13]
- GNPTAB (101445799): N-acetylglucosamine-1-phosphotransferase subunits alpha/beta isoform X1 [K08239; EC 2.7.8.17]
- SLC11A2 (101445869): natural resistance-associated macrophage protein 2 isoform X2 [K21398]
- SORT1 (101445972): LOW QUALITY PROTEIN: sortilin [K12388]
- 101446650: lysosomal alpha-mannosidase [K12311; EC 3.2.1.24]
- ATP6V0A1 (101446774): V-type proton ATPase 116 kDa subunit a isoform X5 [K02154]
- IDUA (101447531): alpha-L-iduronidase isoform X3 [K01217; EC 3.2.1.76]
- AP3B1 (101447843): LOW QUALITY PROTEIN: AP-3 complex subunit beta-1 [K12397]
- 105744603: cathepsin G [K01319; EC 3.4.21.20]
- 105745665: CD164 antigen [K06546]
- LITAFD (105746320): lipopolysaccharide-induced tumor necrosis factor-alpha factor [K19363]
- 105746411: LOW QUALITY PROTEIN: AP-4 complex subunit beta-1-like [K12401]

[Compounds on the reference map, across all species]
ATP; ADP; D-Mannose; D-Mannose 6-phosphate

Name of this pathway: Lysosome - Dasypus novemcinctus (nine-banded armadillo)
KEGG pathway dnm04142
Class: Cellular Processes > Transport and catabolism

Lysosomes are membrane-delimited organelles in animal cells serving as the cell's main digestive compartment to which all sorts of macromolecules are delivered for degradation. They contain more than 40 hydrolases in an acidic environment (pH of about 5). After synthesis in the ER, lysosomal enzymes are decorated with mannose-6-phosphate residues, which are recognized by mannose-6-phosphate receptors in the trans-Golgi network. They are packaged into clathrin-coated vesicles and are transported to late endosomes. Substances for digestion are acquired by the lysosomes via a series of processes including endocytosis, phagocytosis, and autophagy.

[Related pathways]
- Other glycan degradation; Glycosaminoglycan degradation; SNARE interactions in vesicular transport; Autophagy - animal; Endocytosis
